EMBL GEMs Actinomadura mexicana DSM 44485: Lysine metabolism
Organism: Actinomadura mexicana DSM 44485
6 reactions and 5 genes.
The model file names no subsystems; reactions are grouped by the subsystem or pathway that their identifiers have in BiGG, VMH, KEGG or MetaCyc, so a group may be only a fragment of its pathway.

1. Lysine oxygenase (LYSMO), EC 1.13.12.2
   L-Lysine + O2 → CO2 + H+ + H2O + 5-Aminopentanamide  (cytosol)

2. APENTAMAH, EC 3.5.1.30
   H2O + 5-Aminopentanamide → 5-Aminopentanoate + Ammonia  (cytosol)
   Genes: WP_089316260.1

3. 5-aminopentanoate:2-oxoglutarate aminotransferase (APTNAT), EC 2.6.1.48
   2-Oxoglutarate + 5-Aminopentanoate ⇌ L-Glutamate + 5-Oxopentanoate  (cytosol)
   Genes: WP_089315821.1

4. Glutarate-semialdehyde:NAD+ oxidoreductase (OXPTNDH), EC 1.2.1.20
   H2O + NAD+ + 5-Oxopentanoate → 2 H+ + NADH + Glutarate  (cytosol)
   Genes: WP_067639228.1 or WP_089312130.1

5. Glutaryl-CoA synthetase (GLCOAS), EC 6.2.1.6
   ATP + CoA + Glutarate → ADP + Phosphate + Glutaryl-CoA  (cytosol)

6. Glutaryl-CoA dehydrogenase (citosol) (GLUTCOADHc), EC 1.3.99.7
   FAD + H+ + Glutaryl-CoA → Crotonoyl-CoA + CO2 + FADH2  (cytosol)
   Genes: WP_089316948.1